Folate biosynthesis in Candidatus Ishikawaella capsulata Mpkobe
Subsystem of KBase model GCF_000828515.1, a genome-scale metabolic model of Candidatus Ishikawaella capsulata Mpkobe. It holds 9 reactions and 7 genes.
The model file names no subsystems; reactions are grouped by the subsystem or pathway that their identifiers have in BiGG, VMH, KEGG or MetaCyc, so a group may be only a fragment of its pathway.

1. chorismate:L-glutamine aminotransferase, EC 2.6.1.85
   L-Glutamine + Chorismate ⇌ L-Glutamate + ADC  (cytosol)
   Genes: ICMP_RS01210 or ICMP_RS00455 or ICMP_RS01120

2. 7,8-dihydropteroate:L-glutamate ligase (ADP-forming), EC 6.3.2.12, 6.3.2.17
   ATP + L-Glutamate + Dihydropteroate → ADP + Phosphate + H+ + Dihydrofolate  (cytosol)
   Genes: ICMP_RS00210

3. Tetrahydrofolate:L-glutamate gamma-ligase (ADP-forming), EC 6.3.2.17
   ATP + L-Glutamate + Tetrahydrofolate → ADP + Phosphate + H+ + THF-L-glutamate  (cytosol)
   Genes: ICMP_RS00210

4. 4-amino-4-deoxychorismate pyruvate-lyase, EC 4.1.3.38
   ADC → Pyruvate + H+ + ABEE  (cytosol)
   Genes: ICMP_RS01835

5. 2-amino-4-hydroxy-6-hydroxymethyl-7,8-dihydropteridine-diphosphate:4-aminobenzoate 2-amino-4-hydroxydihydropteridine-6-methenyltransferase, EC 2.5.1.15
   ABEE + 2-Amino-4-hydroxy-6-hydroxymethyl-7-8-dihydropteridinediphosphate → PPi + H+ + Dihydropteroate  (cytosol)
   Genes: ICMP_RS01440

6. 2-amino-4-hydroxy-6-hydroxymethyl-7,8-dihydropteridine:4-aminobenzoate 2-amino-4-hydroxydihydropteridine-6-methenyltransferase, EC 2.5.1.15
   ABEE + 6-hydroxymethyl dihydropterin ⇌ H2O + Dihydropteroate  (cytosol)
   Genes: ICMP_RS01440

7. 2-Amino-4-hydroxy-6-(erythro-1,2,3-trihydroxypropyl) dihydropteridine triphosphate phosphohydrolase (alkaline optimum), EC 3.1.3.1
   3 H2O + 7,8-Dihydroneopterin 3'-triphosphate → 3 Phosphate + 3 H+ + Dihydroneopterin  (cytosol)

8. 2-amino-4-hydroxy-6-(D-erythro-1,2,3-trihydroxypropyl)-7,8-dihydropteridine glycolaldehyde-lyase, EC 4.1.2.25
   Dihydroneopterin → Glycolaldehyde + 6-hydroxymethyl dihydropterin  (cytosol)

9. ATP:2-amino-4-hydroxy-6-hydroxymethyl-7,8-dihydropteridine 6'-pyrophosphotransferase, EC 2.7.6.3
   ATP + 6-hydroxymethyl dihydropterin ⇌ AMP + H+ + 2-Amino-4-hydroxy-6-hydroxymethyl-7-8-dihydropteridinediphosphate  (cytosol)
   Genes: ICMP_RS01050